EMBL GEMs Nocardioides alpinus CGMCC 1 10697: Cofactor and Prosthetic Group Biosynthesis
Organism: Nocardioides alpinus CGMCC 1 10697
119 reactions and 107 genes.
The model file names no subsystems; reactions are grouped by the subsystem or pathway that their identifiers have in BiGG, VMH, KEGG or MetaCyc, so a group may be only a fragment of its pathway.

1. 4-amino-4-deoxychorismate synthase (ADCS), EC 2.6.1.85
   Chorismate + L-Glutamine -> 4-amino-4-deoxychorismate + L-Glutamate  (cytosol)
   Genes: WP_091194966.1 and WP_091194967.1

2. 4-aminobenzoate synthase (ADCL), EC 4.1.3.38
   4-amino-4-deoxychorismate -> 4-Aminobenzoate + H+ + Pyruvate  (cytosol)
   Genes: WP_091199433.1

3. Dihydropteroate synthase (DHPS2), EC 2.5.1.15
   4-Aminobenzoate + 6-hydroxymethyl-dihydropterin pyrophosphate -> Dihydropteroate + Diphosphate  (cytosol)
   Genes: WP_091194230.1 or WP_091200731.1

4. Dihydrofolate synthase (DHFS), EC 6.3.2.17
   ATP + Dihydropteroate + L-Glutamate -> ADP + 7,8-Dihydrofolate + H+ + Phosphate  (cytosol)
   Genes: WP_091196587.1

5. Dihydrofolate reductase (DHFR), EC 1.5.1.3
   7,8-Dihydrofolate + H+ + NADPH <-> NADP+ + 5,6,7,8-Tetrahydrofolate  (cytosol)
   Genes: WP_091200567.1

6. 1-deoxy-D-xylulose 5-phosphate synthase (DXPS), EC 2.2.1.7
   Glyceraldehyde 3-phosphate + H+ + Pyruvate -> CO2 + 1-deoxy-D-xylulose 5-phosphate  (cytosol)
   Genes: WP_091201102.1

7. 1-deoxy-D-xylulose reductoisomerase (DXPRIi), EC 1.1.1.267
   1-deoxy-D-xylulose 5-phosphate + H+ + NADPH -> 2-C-methyl-D-erythritol 4-phosphate + NADP+  (cytosol)
   Genes: WP_091196867.1

8. 2-C-methyl-D-erythritol 4-phosphate cytidylyltransferase (MEPCT), EC 2.7.7.60
   2-C-methyl-D-erythritol 4-phosphate + CTP + H+ -> 4-(cytidine 5'-diphospho)-2-C-methyl-D-erythritol + Diphosphate  (cytosol)
   Genes: WP_091198485.1

9. 4-(cytidine 5'-diphospho)-2-C-methyl-D-erythritol kinase (CDPMEK), EC 2.7.1.148
   4-(cytidine 5'-diphospho)-2-C-methyl-D-erythritol + ATP -> 2-phospho-4-(cytidine 5'-diphospho)-2-C-methyl-D-erythritol + ADP + H+  (cytosol)
   Genes: WP_091194006.1

10. 2-C-methyl-D-erythritol 2,4-cyclodiphosphate synthase (MECDPS), EC 4.6.1.12
   2-phospho-4-(cytidine 5'-diphospho)-2-C-methyl-D-erythritol -> 2-C-methyl-D-erythritol 2,4-cyclodiphosphate + CMP  (cytosol)
   Genes: WP_091198483.1

11. 2C-methyl-D-erythritol 2,4 cyclodiphosphate dehydratase (MECDPDH2)
   2-C-methyl-D-erythritol 2,4-cyclodiphosphate + NADH -> 1-hydroxy-2-methyl-2-(E)-butenyl 4-diphosphate + H2O + NAD+  (cytosol)
   Genes: WP_091196063.1

12. 1-hydroxy-2-methyl-2-(E)-butenyl 4-diphosphate reductase (dmpp) (DMPPS), EC 1.17.1.2
   H+ + 1-hydroxy-2-methyl-2-(E)-butenyl 4-diphosphate + NADH -> Dimethylallyl diphosphate + H2O + NAD+  (cytosol)
   Genes: WP_091193335.1 or WP_091201215.1

13. Dimethylallyltranstransferase (DMATT), EC 2.5.1.1
   Dimethylallyl diphosphate + Isopentenyl diphosphate -> Geranyl diphosphate + Diphosphate  (cytosol)
   Genes: WP_091195759.1 or WP_091198667.1

14. Geranyltranstransferase (GRTT), EC 2.5.1.10
   Geranyl diphosphate + Isopentenyl diphosphate -> Farnesyl diphosphate + Diphosphate  (cytosol)
   Genes: WP_091193447.1 or WP_091195759.1 or WP_091198667.1

15. Octaprenyl pyrophosphate synthase (OCTDPS), EC 2.5.1.90
   Farnesyl diphosphate + 5 Isopentenyl diphosphate -> All-trans-Octaprenyl diphosphate + 5 Diphosphate  (cytosol)
   Genes: WP_091198667.1

16. 1,4-dihydroxy-2-naphthoate octaprenyltransferase (DHNAOT)
   1,4-Dihydroxy-2-naphthoate + All-trans-Octaprenyl diphosphate -> 2-Demethylmenaquinone 8 + CO2 + H+ + Diphosphate  (cytosol)
   Genes: WP_091200620.1

17. S-adenosylmethione:2-demethylmenaquinone methyltransferase (AMMQT8_2)
   2-Demethylmenaquinone 8 + S-Adenosyl-L-methionine -> S-Adenosyl-L-homocysteine + H+ + Menaquinone 8  (cytosol)
   Genes: WP_091196901.1 or WP_091197655.1

18. L-aspartate oxidase (ASPO4)
   L-Aspartate + Menaquinone 8 -> H+ + Iminoaspartate + Menaquinol 8  (cytosol)
   Genes: WP_091200700.1

19. Quinolinate synthase (QULNS), EC 2.5.1.72
   Dihydroxyacetone phosphate + Iminoaspartate -> 2 H2O + Phosphate + Quinolinate  (cytosol)
   Genes: WP_091195949.1

20. Nicotinate-nucleotide diphosphorylase (carboxylating) (NNDPR), EC 2.4.2.19
   2 H+ + 5-Phospho-alpha-D-ribose 1-diphosphate + Quinolinate -> CO2 + Nicotinate D-ribonucleotide + Diphosphate  (cytosol)
   Genes: WP_091200784.1

21. Isopentenyl-diphosphate D-isomerase (IPDDI), EC 5.3.3.2
   Isopentenyl diphosphate <-> Dimethylallyl diphosphate  (cytosol)
   Genes: WP_091200333.1

22. 1-hydroxy-2-methyl-2-(E)-butenyl 4-diphosphate reductase (ipdp) (IPDPS), EC 1.17.1.2
   H+ + 1-hydroxy-2-methyl-2-(E)-butenyl 4-diphosphate + NADH -> H2O + Isopentenyl diphosphate + NAD+  (cytosol)
   Genes: WP_091193335.1 or WP_091201215.1

23. Gamma-glutamylcysteine synthetase (GLUCYS), EC 6.3.2.2
   ATP + L-Cysteine + L-Glutamate -> ADP + Gamma-L-Glutamyl-L-cysteine + H+ + Phosphate  (cytosol)
   Genes: WP_091196403.1

24. Glutathione synthetase (GTHS), EC 6.3.2.3
   ATP + Gamma-L-Glutamyl-L-cysteine + Glycine -> ADP + Reduced glutathione + H+ + Phosphate  (cytosol)
   Genes: WP_091201357.1

25. Formaldehyde glutathione ligase (spontaneous) (FALGTHLs), EC 4.4.1.22
   Formaldehyde + Reduced glutathione <-> Hydroxymethylglutathione  (cytosol)
   Genes: none (spontaneous)

26. Formaldehyde dehydrogenase (FALDH2), EC 1.1.1, 1.1.1.284
   Hydroxymethylglutathione + NAD+ <-> S-Formylglutathione + H+ + NADH  (cytosol)
   Genes: WP_091200906.1

27. S-Formylglutathione hydralase (SFGTHi), EC 3.1.2.12
   S-Formylglutathione + H2O -> Formate + Reduced glutathione + H+  (cytosol)
   Genes: WP_091197994.1

28. Glutathione oxidoreductase (GTHOr), EC 1.8.1.7
   Oxidized glutathione + H+ + NADPH <-> 2 Reduced glutathione + NADP+  (cytosol)

29. Glutamyl-tRNA synthetase (GLUTRS), EC 6.1.1.24
   ATP + L-Glutamate + TRNA (Glu) -> AMP + L-Glutamyl-tRNA(Glu) + Diphosphate  (cytosol)

30. Glutamyl-tRNA reductase (GLUTRR), EC 1.2.1.70
   L-Glutamyl-tRNA(Glu) + H+ + NADPH -> L-Glutamate 1-semialdehyde + NADP+ + TRNA (Glu)  (cytosol)
   Genes: WP_091200641.1

31. Glutamate-1-semialdehyde aminotransferase (G1SAT), EC 5.4.3.8
   L-Glutamate 1-semialdehyde <-> 5-Amino-4-oxopentanoate  (cytosol)
   Genes: WP_091198327.1 or WP_091200772.1

32. Porphobilinogen synthase (PPBNGS), EC 4.2.1.24
   2 5-Amino-4-oxopentanoate -> H+ + 2 H2O + Porphobilinogen  (cytosol)
   Genes: WP_091200774.1

33. Hydroxymethylbilane synthase (HMBS), EC 4.3.1.8
   H2O + 4 Porphobilinogen -> Hydroxymethylbilane + 4 Ammonium  (cytosol)
   Genes: WP_091200639.1

34. Uroporphyrinogen-III synthase (UPP3S), EC 4.2.1.75
   Hydroxymethylbilane -> H2O + Uroporphyrinogen III  (cytosol)
   Genes: WP_091200637.1

35. Uroporphyrinogen methyltransferase (UPP3MT), EC 2.1.1.107
   2 S-Adenosyl-L-methionine + Uroporphyrinogen III -> 2 S-Adenosyl-L-homocysteine + Dihydrosirohydrochlorin + H+  (cytosol)
   Genes: WP_091199308.1

36. Sirohydrochlorin dehydrogenase (NAD) (SHCHD2), EC 1.3.1.76
   Dihydrosirohydrochlorin + NAD+ -> H+ + NADH + Sirohydrochlorin  (cytosol)
   Genes: WP_091199308.1

37. Sirohydrochlorin ferrochelatase (SHCHF), EC 4.99.1.4
   Fe2+ + Sirohydrochlorin -> 3 H+ + Siroheme  (cytosol)
   Genes: WP_091199308.1

38. SHCHD3
   Dihydrosirohydrochlorin + NAD+ -> H+ + NADH + Sirohydrochlorin 2  (cytosol)
   Genes: WP_091199308.1

39. Uroporphyrinogen decarboxylase (uroporphyrinogen III) (UPPDC1), EC 4.1.1.37
   4 H+ + Uroporphyrinogen III -> 4 CO2 + Coproporphyrinogen III  (cytosol)
   Genes: WP_091193727.1

40. Coproporphyrinogen oxidase (O2 required) (CPPPGO), EC 1.3.3.3
   Coproporphyrinogen III + 2 H+ + O2 -> 2 CO2 + 2 H2O + Protoporphyrinogen IX  (cytosol)
   Genes: WP_091197939.1

41. Protoporphyrinogen oxidase (aerobic) (PPPGO), EC 1.3.3.4
   1.5 O2 + Protoporphyrinogen IX -> 3 H2O + Protoporphyrin  (cytosol)
   Genes: WP_091193700.1 or WP_091201845.1

42. Ferrochelatase (FCLT), EC 4.99.1.1
   Fe2+ + Protoporphyrin -> 2 H+ + Protoheme  (cytosol)
   Genes: WP_091201148.1

43. O-Phospho-4-hydroxy-L-threonine:2-oxoglutarate aminotransferase (OHPBAT), EC 2.6.1.52
   L-Glutamate + 2-Oxo-3-hydroxy-4-phosphobutanoate <-> 2-Oxoglutarate + O-Phospho-4-hydroxy-L-threonine  (cytosol)
   Genes: WP_091194099.1

44. 2-oxoglutarate decarboxylase (OXGDC2), EC 4.1.1.71
   2-Oxoglutarate + H+ + Thiamine diphosphate -> CO2 + Succinate semialdehyde-thiamin diphosphate anion  (cytosol)
   Genes: WP_091198707.1

45. 2-succinyl-6-hydroxy-2,4-cyclohexadiene 1-carboxylate synthase (SHCHCS2)
   Isochorismate + Succinate semialdehyde-thiamin diphosphate anion -> 2-Succinyl-6-hydroxy-2,4-cyclohexadiene-1-carboxylate + Pyruvate + Thiamine diphosphate  (cytosol)
   Genes: WP_091198707.1

46. O-succinylbenzoate-CoA synthase (SUCBZS), EC 4.2.1.113
   2-Succinyl-6-hydroxy-2,4-cyclohexadiene-1-carboxylate -> H2O + O-Succinylbenzoate  (cytosol)
   Genes: WP_091198709.1

47. O-succinylbenzoate-CoA ligase (SUCBZL), EC 6.2.1.26
   ATP + CoA + O-Succinylbenzoate -> AMP + Diphosphate + O-Succinylbenzoyl-CoA  (cytosol)
   Genes: WP_091198765.1 or WP_091200223.1

48. Naphthoate synthase (NPHS), EC 4.1.3.36
   O-Succinylbenzoyl-CoA -> CoA + 1,4-Dihydroxy-2-naphthoate  (cytosol)
   Genes: WP_091201353.1

49. 4-Hydroxy-L-threonine synthase (4HTHRS), EC 4.2.3.1
   H2O + O-Phospho-4-hydroxy-L-threonine -> 4-Hydroxy-L-threonine + Phosphate  (cytosol)
   Genes: WP_091197406.1

50. 4-Hydroxy-L-threonine kinase (4HTHRK), EC 2.7.1
   4-Hydroxy-L-threonine + ATP -> ADP + H+ + O-Phospho-4-hydroxy-L-threonine  (cytosol)

51. S-adenosylmethione:2-demthylmenaquinole methyltransferase (menaquinone 8) (AMMQLT8), EC 2.1.1.163
   2-Demethylmenaquinol 8 + S-Adenosyl-L-methionine -> S-Adenosyl-L-homocysteine + H+ + Menaquinol 8  (cytosol)
   Genes: WP_091193440.1 or WP_091196901.1 or WP_091197120.1

52. Aspartate 1-decarboxylase (ASP1DC), EC 4.1.1.15
   L-Aspartate + H+ -> Beta-Alanine + CO2  (cytosol)
   Genes: WP_091199467.1 or WP_091200701.1

53. Pantothenate synthase (PANTS), EC 6.3.2.1
   Beta-Alanine + ATP + (R)-Pantoate -> AMP + H+ + (R)-Pantothenate + Diphosphate  (cytosol)
   Genes: WP_091200703.1 or WP_091202124.1

54. Pantothenate kinase (PNTK), EC 2.7.1.33
   ATP + (R)-Pantothenate -> D-4'-Phosphopantothenate + ADP + H+  (cytosol)
   Genes: WP_091198120.1 or WP_091200698.1

55. Phosphopantothenate-cysteine ligase (PPNCL2), EC 6.3.2.5
   D-4'-Phosphopantothenate + CTP + L-Cysteine -> N-((R)-4-Phosphopantothenoyl)-L-cysteine + CMP + H+ + Diphosphate  (cytosol)
   Genes: WP_091201056.1

56. Phosphopantothenoylcysteine decarboxylase (PPCDC), EC 4.1.1.36
   N-((R)-4-Phosphopantothenoyl)-L-cysteine + H+ -> CO2 + Pantetheine 4'-phosphate  (cytosol)
   Genes: WP_091201056.1

57. Pantetheine-phosphate adenylyltransferase (PTPATi), EC 2.7.7.3
   ATP + H+ + Pantetheine 4'-phosphate -> Dephospho-CoA + Diphosphate  (cytosol)
   Genes: WP_091196239.1

58. Dephospho-CoA kinase (DPCOAK), EC 2.7.1.24
   ATP + Dephospho-CoA -> ADP + CoA + H+  (cytosol)
   Genes: WP_091201205.1

59. L-aspartate oxidase (ASPO3)
   L-Aspartate + Ubiquinone-8 -> H+ + Iminoaspartate + Ubiquinol-8  (cytosol)
   Genes: WP_091200700.1

60. L-aspartate oxidase (ASPO5), EC 1.5.99
   L-Aspartate + Fumarate -> H+ + Iminoaspartate + Succinate  (cytosol)
   Genes: WP_091200700.1

61. L-aspartate oxidase (ASPO6), EC 1.4.3.16
   L-Aspartate + O2 -> H+ + Hydrogen peroxide + Iminoaspartate  (cytosol)
   Genes: WP_091200700.1

62. Chorismate pyruvate lyase (CHRPL), EC 4.1.3.40
   Chorismate -> 4-Hydroxybenzoate + Pyruvate  (cytosol)
   Genes: WP_091194967.1

63. Cyclic pyranopterin monophosphate synthase (CPMPS), EC 4.1.99.18
   GTP + H2O -> Cyclic pyranopterin monophosphate + Diphosphate  (cytosol)
   Genes: WP_091194038.1 and WP_091199333.1

64. Molybdopterin synthase (MPTS)
   Cyclic pyranopterin monophosphate + Cu2+ + 2 MoaD Protein with thiocarboxylate -> 5 H+ + 2 MoaD Protein with carboxylate + Molybdopterin  (cytosol)

65. Molybdopterin synthase sulfurylase (MPTSS)
   ATP + H+ + MoaD Protein with carboxylate -> MoaD Protein with bound AMP + Diphosphate  (cytosol)

66. MoaD sulfuration (nadh, assumed) (MOADSUx)
   IscS with bound sulfur + MoaD Protein with bound AMP + NADH -> AMP + IscS sulfur acceptor protein + MoaD Protein with thiocarboxylate + NAD+  (cytosol)

67. ISC Cysteine desulfuration (ICYSDS)
   L-Cysteine + IscS sulfur acceptor protein -> L-Alanine + IscS with bound sulfur  (cytosol)
   Genes: WP_091196523.1

68. Alanine transaminase (ALATA_L2)
   L-Alanine + Pyridoxal 5'-phosphate -> Pyridoxamine 5'-phosphate + Pyruvate  (cytosol)
   Genes: WP_091197104.1 or WP_091201546.1

69. Hypothetical enyme (HYPOE), EC 3.1.3.74
   H2O + Pyridoxamine 5'-phosphate -> Phosphate + Pyridoxamine  (cytosol)
   Genes: WP_091199174.1

70. Pyridoxamine kinase (PYDAMK), EC 2.7.1.35
   ATP + Pyridoxamine -> ADP + H+ + Pyridoxamine 5'-phosphate  (cytosol)
   Genes: WP_091198465.1

71. Pyridoxamine 5'-phosphate oxidase (PYAM5PO), EC 1.4.3.5
   H2O + O2 + Pyridoxamine 5'-phosphate -> Hydrogen peroxide + Ammonium + Pyridoxal 5'-phosphate  (cytosol)
   Genes: WP_091194086.1

72. D-alanine transaminase (ALATA_D2)
   D-Alanine + Pyridoxal 5'-phosphate -> Pyridoxamine 5'-phosphate + Pyruvate  (cytosol)
   Genes: WP_091197104.1 or WP_091201546.1

73. Pyridoxal 5-phosphate phosphatase (PYDXPP), EC 3.1.3.74
   H2O + Pyridoxal 5'-phosphate -> Phosphate + Pyridoxal  (cytosol)
   Genes: WP_091198465.1 or WP_091198902.1 or WP_091199174.1

74. Pyridoxal kinase (PYDXK), EC 2.7.1.35
   ATP + Pyridoxal -> ADP + H+ + Pyridoxal 5'-phosphate  (cytosol)
   Genes: WP_091198465.1

75. Molybdopterin adenylyltransferase (MPTAT), EC 2.7.7.75
   ATP + H+ + Molybdopterin -> Adenylated molybdopterin + Diphosphate  (cytosol)
   Genes: WP_091194036.1

76. Bis-molybdenum cofactor synthase (BMOCOS)
   Molybdenum cofactor + Adenylated molybdopterin -> AMP + Bis-molybdenum cofactor + Cu2+  (cytosol)
   Genes: WP_091194040.1

77. Bis-molybdopterin guanine dinucleotide synthase (single GDP) (BMOGDS1)
   Bis-molybdenum cofactor + GTP + H+ -> Bis-molybdopterin mono-guanine dinucleotide + Diphosphate  (cytosol)
   Genes: WP_091198907.1

78. Bis-molybdopterin guanine dinucleotide synthase (BMOGDS2)
   Bis-molybdopterin mono-guanine dinucleotide + GTP + H+ -> Bis-molybdopterin guanine dinucleotide + Diphosphate  (cytosol)
   Genes: WP_091198907.1

79. Molybdenum cofactor synthase (MOCOS)
   2 H+ + Molybdate + Adenylated molybdopterin -> AMP + Cu2+ + H2O + Molybdenum cofactor  (cytosol)
   Genes: WP_091194040.1

80. 3,4-Dihydroxy-2-butanone-4-phosphate synthase (DB4PS), EC 4.1.99.12
   D-Ribulose 5-phosphate -> 3,4-dihydroxy-2-butanone 4-phosphate + Formate + H+  (cytosol)

81. Riboflavin synthase (RBFSa), EC 2.5.1.78
   4-(1-D-Ribitylamino)-5-aminouracil + 3,4-dihydroxy-2-butanone 4-phosphate -> 6,7-Dimethyl-8-(1-D-ribityl)lumazine + 2 H2O + Phosphate  (cytosol)
   Genes: WP_091199278.1 and WP_091199283.1

82. Riboflavin synthase (RBFSb), EC 2.5.1.9
   2 6,7-Dimethyl-8-(1-D-ribityl)lumazine -> 4-(1-D-Ribitylamino)-5-aminouracil + Riboflavin  (cytosol)
   Genes: WP_091199278.1 and WP_091199283.1

83. Riboflavin kinase (RBFK), EC 2.7.1.26
   ATP + Riboflavin -> ADP + FMN + H+  (cytosol)
   Genes: WP_091196014.1 or WP_091201838.1

84. FMN adenylyltransferase (FMNAT), EC 2.7.7.2
   ATP + FMN + H+ -> FAD + Diphosphate  (cytosol)
   Genes: WP_091196014.1

85. FMN reductase (FMNRx), EC 1.5.1.42
   FMN + H+ + NADH -> Reduced FMN + NAD+  (cytosol)
   Genes: WP_091193711.1 or WP_091198935.1 or WP_091199736.1

86. FMN reductase (FMNRx2), EC 1.5.1.39
   FMN + H+ + NADPH -> Reduced FMN + NADP+  (cytosol)
   Genes: WP_091193711.1 or WP_091199736.1

87. Erythrose 4-phosphate dehydrogenase (E4PD), EC 1.2.1.72
   D-Erythrose 4-phosphate + H2O + NAD+ <-> 4-Phospho-D-erythronate + 2 H+ + NADH  (cytosol)

88. Erythronate 4-phosphate (4per) dehydrogenase (PERD), EC 1.1.1.290
   4-Phospho-D-erythronate + NAD+ <-> H+ + NADH + 2-Oxo-3-hydroxy-4-phosphobutanoate  (cytosol)

89. Glutathione hydralase (periplasmic) (GTHRDHpp), EC 3.4.19, 3.4.19.13
   Reduced glutathione + H2O -> Cys-Gly + L-Glutamate  (periplasm)
   Genes: WP_091193948.1 or WP_091196403.1

90. GTP cyclohydrolase I (GTPCI), EC 3.5.4.16
   GTP + H2O -> 2-Amino-4-hydroxy-6-(erythro-1,2,3-trihydroxypropyl)dihydropteridine triphosphate + Formate + H+  (cytosol)
   Genes: WP_091200733.1

91. Dihydroneopterin triphosphate pyrophosphatase (DNTPPA), EC 3.6.1.67
   2-Amino-4-hydroxy-6-(erythro-1,2,3-trihydroxypropyl)dihydropteridine triphosphate + H2O -> Dihydroneopterin monophosphate + H+ + Diphosphate  (cytosol)
   Genes: WP_091198519.1 or WP_091198837.1 or WP_091201109.1 or WP_091202102.1

92. Dihydroneopterin monophosphate dephosphorylase (DNMPPA), EC 3.6.1.-
   Dihydroneopterin monophosphate + H2O -> Dihydroneopterin + Phosphate  (cytosol)
   Genes: WP_091195839.1 or WP_091198837.1 or WP_091200394.1

93. Dihydroneopterin aldolase reversible (DHNPA2r), EC 4.1.2.25
   Dihydroneopterin <-> 6-hydroxymethyl dihydropterin + Glycolaldehyde  (cytosol)
   Genes: WP_091200729.1

94. 6-hydroxymethyl-dihydropterin pyrophosphokinase (HPPK2), EC 2.7.6.3
   6-hydroxymethyl dihydropterin + ATP -> 6-hydroxymethyl-dihydropterin pyrophosphate + AMP + H+  (cytosol)
   Genes: WP_091200727.1

95. GTP cyclohydrolase II (25drapp) (GTPCII2), EC 3.5.4.25
   GTP + 3 H2O -> 2,5-Diamino-6-(ribosylamino)-4-(3H)-pyrimidinone 5'-phosphate + Formate + 2 H+ + Diphosphate  (cytosol)

96. Diaminohydroxyphosphoribosylaminopryrimidine deaminase (25drapp) (DHPPDA2), EC 3.5.4.26
   2,5-Diamino-6-(ribosylamino)-4-(3H)-pyrimidinone 5'-phosphate + H+ + H2O -> 5-Amino-6-(5'-phosphoribosylamino)uracil + Ammonium  (cytosol)
   Genes: WP_091199462.1

97. 5-amino-6-(5-phosphoribosylamino)uracil reductase (APRAUR), EC 1.1.1.193
   5-Amino-6-(5'-phosphoribosylamino)uracil + H+ + NADPH -> 5-Amino-6-(5'-phosphoribitylamino)uracil + NADP+  (cytosol)
   Genes: WP_091195423.1

98. Pyrimidine phosphatase (PMDPHT), EC 3.1.3.-
   5-Amino-6-(5'-phosphoribitylamino)uracil + H2O -> 4-(1-D-Ribitylamino)-5-aminouracil + Phosphate  (cytosol)

99. GTP diphosphokinase (GTPDPK), EC 2.7.6.5
   ATP + GTP -> AMP + Guanosine 3'-diphosphate 5'-triphosphate + H+  (cytosol)
   Genes: WP_091199448.1

100. Guanosine-5'-triphosphate,3'-diphosphate diphosphatase (GTPDPDP), EC 3.6.1.40
   Guanosine 3'-diphosphate 5'-triphosphate + H2O -> H+ + Phosphate + Guanosine 3',5'-bis(diphosphate)  (cytosol)
   Genes: WP_091200780.1

101. Guanosine-3',5'-bis(diphosphate) 3'-diphosphatase (PPGPPDP), EC 3.1.7.2
   H2O + Guanosine 3',5'-bis(diphosphate) -> GDP + Diphosphate  (cytosol)

102. Isochorismate synthase (ICHORS), EC 5.4.4.2
   Chorismate <-> Isochorismate  (cytosol)
   Genes: WP_091198701.1

103. Isochorismatase (ICHORT), EC 3.3.2.1
   H2O + Isochorismate -> 2,3-Dihydro-2,3-dihydroxybenzoate + Pyruvate  (cytosol)

104. 2,3-dihydro-2,3-dihydroxybenzoate dehydrogenase (DHBD), EC 1.3.1.28
   2,3-Dihydro-2,3-dihydroxybenzoate + NAD+ <-> 2,3-Dihydroxybenzoate + H+ + NADH  (cytosol)
   Genes: WP_091195525.1 or WP_091197434.1 or WP_091197908.1

105. 2,3-dihydroxybenzoate adenylate synthase (DHBS), EC 2.7.7.58
   2,3-Dihydroxybenzoate + ATP + H+ -> (2,3-Dihydroxybenzoyl)adenylate + Diphosphate  (cytosol)

106. Enterochelin synthase (ENTCS)
   3 (2,3-Dihydroxybenzoyl)adenylate + 3 L-seryl-AMP -> 6 AMP + Enterochelin + 9 H+  (cytosol)
   Genes: WP_091197915.1

107. 2,3-dihydroxybenzoate adenylate synthase (DHBSr), EC 2.7.7.58
   2,3-Dihydroxybenzoate + ATP -> (2,3-Dihydroxybenzoyl)adenylate + Diphosphate  (cytosol)

108. 3-methyl-2-oxobutanoate hydroxymethyltransferase (MOHMT), EC 2.1.2.11
   3-Methyl-2-oxobutanoate + H2O + 5,10-Methylenetetrahydrofolate -> 2-Dehydropantoate + 5,6,7,8-Tetrahydrofolate  (cytosol)
   Genes: WP_091200246.1

109. 2-dehydropantoate 2-reductase (DPR), EC 1.1.1.169
   2-Dehydropantoate + H+ + NADPH -> NADP+ + (R)-Pantoate  (cytosol)
   Genes: WP_091196437.1 or WP_091198214.1

110. NAD diphosphatase (NADDP), EC 3.6.1.9
   H2O + NAD+ -> AMP + 2 H+ + NMN  (cytosol)
   Genes: WP_091196499.1 or WP_091197815.1

111. NAD kinase (NADK), EC 2.7.1.23
   ATP + NAD+ -> ADP + H+ + NADP+  (cytosol)
   Genes: WP_091202114.1

112. Nicotinamidase (NNAM), EC 3.5.1.19
   H2O + Nicotinamide -> Nicotinate + Ammonium  (cytosol)
   Genes: WP_091192896.1

113. Ribosylnicotinamide kinase (RNMK), EC 2.7.1.22
   ATP + N Ribosylnicotinamide C11H15N2O5 -> ADP + H+ + NMN  (cytosol)
   Genes: WP_091196622.1

114. (L-seryl)adenylate synthase (SERASr)
   ATP + H+ + L-Serine <-> Diphosphate + L-seryl-AMP  (cytosol)
   Genes: WP_091199726.1

115. Thiamine kinase (TMK), EC 2.7.1.89
   ATP + Thiamin -> ADP + H+ + Thiamin monophosphate  (cytosol)

116. Thiamine-phosphate kinase (TMPK), EC 2.7.4.16
   ATP + Thiamin monophosphate -> ADP + Thiamine diphosphate  (cytosol)
   Genes: WP_091196879.1

117. Pyridoxine 5'-phosphate oxidase (PDX5POi), EC 1.4.3.5
   O2 + Pyridoxine 5'-phosphate -> Hydrogen peroxide + Pyridoxal 5'-phosphate  (cytosol)
   Genes: WP_091194086.1

118. Pyridoxine 5-phosphate phosphatase (PDXPP), EC 3.1.3.74
   H2O + Pyridoxine 5'-phosphate -> Phosphate + Pyridoxine  (cytosol)
   Genes: WP_091198465.1 or WP_091198902.1 or WP_091199174.1

119. Pyridoxine kinase (PYDXNK), EC 2.7.1.35
   ATP + Pyridoxine -> ADP + H+ + Pyridoxine 5'-phosphate  (cytosol)
   Genes: WP_091198465.1